L-arginine degradation via ADI pathway in Streptomyces lydicamycinicus

Class: Amino-acid degradation. Proteins placed by automatic annotation (unreviewed entries).

Sub-pathway: carbamoyl phosphate from L-arginine
Step 1 of 2: arginine deiminase (EC 3.5.3.6). Genes: arcA (TPA0598_08_04300, A0A0P4REG7)
  L-arginine + H2O = L-citrulline + NH4(+) [RHEA:19597]
